Organism: Phyllostachys edulis
Source: MapMan bin assignment (PLAZA 5.0)

7-keto-8-aminopelargonic acid (KAPA) synthase (1):
PH02Gene41189

Bifunctional diaminopelargonic acid (DAPA) aminotransferase and dethiobiotin synthetase (1):
PH02Gene26236

Synthase (2):
PH02Gene23637, PH02Gene41056

Ligase (3):
PH02Gene47982, PH02Gene48114, PH02Gene38127

MapMan bin: Coenzyme metabolism > biotin biosynthesis
Identifier: 7.6
Parent bin: Coenzyme metabolism
Child terms with annotated genes: Coenzyme metabolism > biotin biosynthesis > 7-keto-8-aminopelargonic acid (KAPA) synthase (1); Coenzyme metabolism > biotin biosynthesis > bifunctional diaminopelargonic acid (DAPA) aminotransferase and dethiobiotin synthetase (1); Coenzyme metabolism > biotin biosynthesis > biotin synthase (2); Coenzyme metabolism > biotin biosynthesis > biotin:protein ligase (3)
